One subsystem of 684066.8 (emmamglass/ProbioticsAndWomensHealth), a genome-scale metabolic model of Streptococcus lactarius: 17 reactions and 10 genes.
The model file names no subsystems; reactions are grouped by the subsystem or pathway that their identifiers have in BiGG, VMH, KEGG or MetaCyc, so a group may be only a fragment of its pathway.
The model names genes by KEGG entries, such as scp:HMPREF0833_11916. These are probably homologs, not this organism's own genes.

- 2 Pyruvate + H+ -> CO2 + (2S)-2-hydroxy-2-methyl-3-oxobutanoate in the cytosol. (S)-2-acetolactate pyruvate-lyase (carboxylating) (EC 2.2.1.6, 4.1.3.18), encoded by scp:HMPREF0833_11916 or scp:HMPREF0833_11917.
- NADPH + H+ + (2S)-2-hydroxy-2-methyl-3-oxobutanoate <-> NADP + (2R)-2,3-dihydroxy-3-methylbutanoate in the cytosol. (R)-2,3-Dihydroxy-3-methylbutanoate:NADP+ oxidoreductase (isomerizing) (EC 1.1.1.86), encoded by scf:Spaf_0511.
- (2R)-2,3-dihydroxy-3-methylbutanoate -> H2O + 3-Methyl-2-oxobutanoate in the cytosol. (R)-2,3-Dihydroxy-3-methylbutanoate hydro-lyase (EC 4.2.1.9), encoded by scp:HMPREF0833_11566 or scf:Spaf_1027.
- H2O + Acetyl-CoA + 3-Methyl-2-oxobutanoate -> 2-Isopropylmalate + CoA + H+ in the cytosol. 2-Isopropylmalate Synthase (EC 2.3.3.13, 4.1.3.12), encoded by scp:HMPREF0833_10427.
- 2-Isopropylmalate <-> H2O + 2-Isopropylmaleate in the cytosol. Isopropylmalate Isomerase (EC 4.2.1.33), encoded by scf:Spaf_0965 or scp:HMPREF0833_10430.
- 3-Isopropylmalate <-> 2-Isopropylmaleate + H2O in the cytosol. Isopropylmalate Isomerase (EC 4.2.1.33), encoded by scf:Spaf_0965 or scp:HMPREF0833_10430.
- Pyruvate + L-Valine <-> L-Alanine + 3-Methyl-2-oxobutanoate in the cytosol. Valine--Pyruvate Aminotransferase (EC 2.6.1.66), encoded by scp:HMPREF0833_11097.
- (2S)-2-hydroxy-2-methyl-3-oxobutanoate <-> 2-Oxo-3-hydroxyisovalerate in the cytosol. (S)-2-Acetolactate methylmutase (EC 1.1.1.86, 5.4.99.3), encoded by scf:Spaf_0511.
- NADP + 2,3-Dihydroxy-isovalerate <-> NADPH + H+ + 2-Oxo-3-hydroxyisovalerate in the cytosol. (R)-2,3-Dihydroxy-3-methylbutanoate:NADP+ oxidoreductase (EC 1.1.1.86), encoded by scf:Spaf_0511.
- 3-Isopropylmalate + NAD <-> 2-isopropyl-3-oxosuccinate + NADH + H+ in the cytosol. (2R,3S)-3-isopropylmalate:NAD+ oxidoreductase (EC 1.1.1.85), encoded by scp:HMPREF0833_10428.
- D-Citramalate <-> H2O + Citraconate in the cytosol. (R)-2-Methylmalate Hydro-Lyase (EC 4.2.1.35), encoded by scf:Spaf_0965 or scp:HMPREF0833_10430.
- Citraconate + H2O <-> D-erythro-3-Methylmalate in the cytosol. 2-methylmaleate hydratase, encoded by scf:Spaf_0965 or scp:HMPREF0833_10430.
- D-erythro-3-Methylmalate + NAD -> NADH + CO2 + 2-Oxobutyrate in the cytosol. (2R,3S)-3-methylmalate:NAD+ oxidoreductase (EC 1.1.1.85), encoded by scp:HMPREF0833_10428.
- Pyruvate + H+ + 2-Oxobutyrate <-> CO2 + 2-Aceto-2-hydroxybutanoate in the cytosol. Acetolactate Synthase (EC 2.2.1.6), encoded by scp:HMPREF0833_11916 or scp:HMPREF0833_11917.
- 2-Aceto-2-hydroxybutanoate <-> (R)-3-Hydroxy-3-methyl-2-oxopentanoate in the cytosol. (S)-2-Aceto-2-hydroxybutanoate:NADP+ oxidoreductase (isomerizing) (EC 1.1.1.86, 5.4.99.3), encoded by scf:Spaf_0511.
- NADP + 2,3-Dihydroxy-3-methylvalerate <-> NADPH + H+ + (R)-3-Hydroxy-3-methyl-2-oxopentanoate in the cytosol. (R)-2,3-Dihydroxy-3-methylpentanoate:NADP+ oxidoreductase (EC 1.1.1.86), encoded by scf:Spaf_0511.
- 2,3-Dihydroxy-3-methylvalerate -> H2O + 3MOP in the cytosol. Dihydroxy-Acid Dehydratase (EC 4.2.1.9), encoded by scp:HMPREF0833_11566 or scf:Spaf_1027.

Genes: scp:HMPREF0833_11916, scp:HMPREF0833_11917, scp:HMPREF0833_10428, scp:HMPREF0833_10427, scf:Spaf_0965, scp:HMPREF0833_10430, scp:HMPREF0833_11566, scf:Spaf_1027, scp:HMPREF0833_11097, scf:Spaf_0511

Subsystem: Valine, leucine and isoleucine biosynthesis